# Riboflavin metabolism - Kluyveromyces lactis
KEGG pathway kla00740
Organism: Kluyveromyces lactis (Eukaryotes > Fungi > Ascomycetes > Saccharomycetes)
Projected from a reference pathway through KEGG orthologs, so not all of it need apply to this organism.
Class: Metabolism > Metabolism of cofactors and vitamins

## Riboflavin biosynthesis, fungi, GTP => riboflavin/FMN/FAD (module M00911, complete in this genome)
1. GTP => 2,5-Diamino-6-(5-phospho-D-ribosylamino)pyrimidin-4(3H)-one. GTP + 4 H2O <=> Formate + 2,5-Diamino-6-(5-phospho-D-ribosylamino)pyrimidin-4(3H)-one + 2 Orthophosphate (R00425, EC 3.5.4.25). Catalysed by GTP cyclohydrolase II: KLLA0_B12375g.
2. 2,5-Diamino-6-(5-phospho-D-ribosylamino)pyrimidin-4(3H)-one => 2,5-Diamino-6-(5-phospho-D-ribitylamino)pyrimidin-4(3H)-one. 2,5-Diamino-6-(5-phospho-D-ribosylamino)pyrimidin-4(3H)-one + NADH + H+ <=> 2,5-Diamino-6-(5-phospho-D-ribitylamino)pyrimidin-4(3H)-one + NAD+ (R09375, EC 1.1.1.302). Catalysed by 2,5-diamino-6-(ribosylamino)-4(3H)-pyrimidinone 5'-phosphate reductase: KLLA0_F21120g. Alternatively: 2,5-Diamino-6-(5-phospho-D-ribosylamino)pyrimidin-4(3H)-one + NADPH + H+ <=> 2,5-Diamino-6-(5-phospho-D-ribitylamino)pyrimidin-4(3H)-one + NADP+ (R09376, EC 1.1.1.302). Catalysed by 2,5-diamino-6-(ribosylamino)-4(3H)-pyrimidinone 5'-phosphate reductase: KLLA0_F21120g.
3. 2,5-Diamino-6-(5-phospho-D-ribitylamino)pyrimidin-4(3H)-one => 5-Amino-6-(5'-phospho-D-ribitylamino)uracil. 2,5-Diamino-6-(5-phospho-D-ribitylamino)pyrimidin-4(3H)-one + H2O <=> 5-Amino-6-(5'-phospho-D-ribitylamino)uracil + Ammonia (R09377). Catalysed by tRNA pseudouridine32 synthase / 2,5-diamino-6-(5-phospho-D-ribitylamino)-pyrimidin-4(3H)-one deaminase: KLLA0_F24794g.
4. 5-Amino-6-(5'-phospho-D-ribitylamino)uracil => 5-Amino-6-(1-D-ribitylamino)uracil. Reaction R07280. No gene is listed for this step.
5. New starting compound: D-Ribulose 5-phosphate => L-3,4-Dihydroxybutan-2-one 4-phosphate. D-Ribulose 5-phosphate <=> L-3,4-Dihydroxybutan-2-one 4-phosphate + Formate (R07281, EC 4.1.99.12). Catalysed by 3,4-dihydroxy 2-butanone 4-phosphate synthase: KLLA0_B07755g.
6. 5-Amino-6-(1-D-ribitylamino)uracil + L-3,4-Dihydroxybutan-2-one 4-phosphate => 6,7-Dimethyl-8-(D-ribityl)lumazine. 5-Amino-6-(1-D-ribitylamino)uracil + L-3,4-Dihydroxybutan-2-one 4-phosphate <=> 6,7-Dimethyl-8-(D-ribityl)lumazine + 2 H2O + Orthophosphate (R04457, EC 2.5.1.78). Catalysed by 6,7-dimethyl-8-ribityllumazine synthase: KLLA0_E01959g.
7. 6,7-Dimethyl-8-(D-ribityl)lumazine => Riboflavin. 2 6,7-Dimethyl-8-(D-ribityl)lumazine <=> Riboflavin + 5-Amino-6-(1-D-ribitylamino)uracil (R00066, EC 2.5.1.9). Catalysed by riboflavin synthase: KLLA0_D15895g.
8. Riboflavin => FMN. ATP + Riboflavin <=> ADP + FMN (R00549, EC 2.7.1.26). Catalysed by riboflavin kinase: KLLA0_C15213g.
9. FMN => FAD. ATP + FMN <=> Diphosphate + FAD (R00161, EC 2.7.7.2). Catalysed by FAD synthetase: KLLA0_E13377g.

## Further reactions
* FMN => Riboflavin. FMN + H2O <=> Riboflavin + Orthophosphate (R00548, EC 3.1.3.2). Catalysed by acid phosphatase: KLLA0_C19338g; low molecular weight phosphotyrosine protein phosphatase: KLLA0_B09174g.
* Dimethylallyl diphosphate => Dimethylallyl phosphate. Dimethylallyl diphosphate + H2O <=> Dimethylallyl phosphate + Orthophosphate (R12896, EC 3.6.1.-). Catalysed by ADP-ribose diphosphatase: KLLA0_B09306g.

## Modules complete in this genome
* Riboflavin biosynthesis, fungi, GTP => riboflavin/FMN/FAD (M00911)
